GMP biosynthesis in Aegilops tauschii subsp. strangulata

Class: Purine metabolism. Proteins placed by automatic annotation (unreviewed entries).

Sub-pathway: GMP from XMP (L-Gln route)
Step 1 of 1: GMP synthase (glutamine-hydrolyzing) (EC 6.3.5.2). Genes: AET6Gv20119800 (A0A453MW47)
  XMP + L-glutamine + ATP + H2O = GMP + L-glutamate + AMP + diphosphate + 2 H(+) [RHEA:11680]

Not placed at a step:
Other members. Genes: AET6Gv20119800 (A0A453MWF8)
